# Taurine and hypotaurine metabolism - Spirosoma taeanense
KEGG pathway stae00430
Organism: Spirosoma taeanense (Prokaryotes > Bacteria > Bacteroidota > Spirosoma)
The steps and any description are KEGG's general ones. This genome's genes are matched to them by orthology.
Only part of this genome's gene assignments is listed here.
Class: Metabolism > Metabolism of other amino acids

## Reactions
* Taurine => 5-L-Glutamyl-taurine. (5-L-Glutamyl)-peptide + Taurine <=> Peptide + 5-L-Glutamyl-taurine (R01687, EC 2.3.2.2). Catalysed by gamma-glutamyltranspeptidase / glutathione hydrolase: ggt (HNV11_12835), ggt (HNV11_19400).
* L-Alanine <=> Pyruvate. L-Alanine + NAD+ + H2O <=> Pyruvate + Ammonia + NADH + H+ (R00396, EC 1.4.1.1). Catalysed by alanine dehydrogenase: HNV11_06185, ald (HNV11_06560).
